Organism: Macaca mulatta

Receptors in cell-cell communication lists:
1. BTLA: listed by ConnectomeDB2025; inferred from the human pair; PMID 12796776

Ligand: VTCN1